# Protein modification > phosphorylation > TKL protein kinase superfamily > protein kinase (LRR-IX)

Organism: Saccharum spontaneum
Source: MapMan bin assignment (PLAZA 5.0)

Genes assigned to this bin (4):
Sspon.01G0027230-1A Sspon.01G0027230-2C Sspon.05G0000200-1A Sspon.05G0000200-2C

Identifier: 18.4.1.9
Parent bin: Protein modification > phosphorylation > TKL protein kinase superfamily
